Clusters of the STRING functional association network
Organism: Cicer arietinum

Acetyltransferase (GNAT) domain, and Acetyltransferase (GNAT) family: LOC101514892, LOC101498957, LOC101504953, LOC101490347, LOC101510832, LOC101498757
Oligosaccharyltransferase complex, and Oligosaccharyl transferase activity: LOC101493358, LOC101504771, LOC101491839, LOC101496514, LOC101512511, LOC101505112, LOC101513271, LOC101500446, LOC101502563, LOC101510392, LOC101496671, LOC101493237, LOC101493126, LOC101491483, LOC101513449, LOC101506930, LOC101489932
Nucleoid organization, and Alanine racemase, N-terminal: LOC101509437, LOC101494002, LOC101500659, LOC101511801, LOC101494140
Plastid-lipid-associated protein, and Rubredoxin: LOC101491904, LOC101513829, LOC101490787, LOC101491120, LOC101494665, LOC101501587, LOC101488751, LOC101490604, LOC101502772, LOC101513418, LOC101506346, LOC101489901, LOC101491215, LOC101514013
Plastid-lipid-associated protein: LOC101501587, LOC101488751, LOC101490604, LOC101502772, LOC101513418, LOC101489901
Oligosaccharyltransferase complex: LOC101491839, LOC101496514, LOC101512511, LOC101505112, LOC101513271, LOC101502563, LOC101493126, LOC101513449, LOC101506930, LOC101489932
Mixed, incl. Rubredoxin, and Plastid-lipid-associated protein: LOC101491904, LOC101490787, LOC101491120, LOC101494665, LOC101491215, LOC101514013
Oligosaccharyltransferase complex: LOC101496514, LOC101505112, LOC101513271, LOC101502563, LOC101493126
Regulation of protein targeting, and DYW domain: LOC101513205, LOC101514655, LOC101503273, LOC101515706, LOC101494442
Mixed, incl. Ureidoglycolate hydrolase activity, and Protein of unknown function DUF1997: LOC101512167, LOC101510907, LOC101509929, LOC101502808, LOC101508004, LOC101501957
Mixed, incl. 5 nucleotidase family, and Mce/MlaD: LOC101511366, LOC101500046, LOC101502615, LOC101490452, LOC101503594, LOC101495531, LOC101502544, LOC101512951, LOC101503408, LOC101515446, LOC101494831, LOC101499617, LOC101492125, LOC101507168, LOC101499980, LOC101493739, LOC101500749, LOC101504820, LOC101508908, LOC101509445, LOC101509687
Mixed, incl. Mce/MlaD, and Cytochrome complex assembly: LOC101511366, LOC101500046, LOC101490452, LOC101503594, LOC101495531, LOC101502544, LOC101515446, LOC101494831, LOC101492125, LOC101507168, LOC101499980, LOC101493739, LOC101500749, LOC101504820, LOC101509445, LOC101509687
Mixed, incl. Mce/MlaD, and Acylglycerol transport: LOC101511366, LOC101500046, LOC101490452, LOC101503594, LOC101495531, LOC101502544, LOC101515446, LOC101507168, LOC101493739, LOC101500749
Mce/MlaD, and Acylglycerol transport: LOC101500046, LOC101490452, LOC101503594, LOC101507168, LOC101493739
Mixed, incl. Heme transport, and Cwf19-like protein: LOC101494831, LOC101492125, LOC101499980, LOC101504820, LOC101509445, LOC101509687
5 nucleotidase family: LOC101502615, LOC101512951, LOC101503408, LOC101499617, LOC101508908
Mixed, incl. Polycistronic mRNA processing, and PAM68-like: LOC101508709, LOC101494128, LOC101491108, LOC101513591, LOC101513487, LOC101506445, LOC101500371, LOC101514429, LOC101495323, LOC101500070, LOC101512479, LOC101490304, LOC101507556
Mixed, incl. CemA family, and TLC ATP/ADP transporter: LOC101494128, LOC101513487, LOC101506445, LOC101514429, LOC101512479
Polycistronic mRNA processing, and E motif: LOC101508709, LOC101491108, LOC101513591, LOC101500070, LOC101507556
Mixed, incl. Lipocalin/cytosolic fatty-acid binding domain, and Mpv17/PMP22: LOC101497114, LOC101506468, LOC101496598, LOC101489808, LOC101490354, LOC101494463, LOC101497742, LOC101510155, LOC101495141, LOC101502773, LOC101499087, LOC101494202, LOC101508165, LOC101513739, LOC101505610, LOC101515182, LOC101514654, LOC101511599, LOC101507852, LOC101506777, LOC101510425
Mixed, incl. Lipocalin/cytosolic fatty-acid binding domain, and Mpv17/PMP22: LOC101506468, LOC101496598, LOC101489808, LOC101490354, LOC101494463, LOC101497742, LOC101502773, LOC101508165, LOC101505610, LOC101511599, LOC101507852, LOC101506777
Mixed, incl. Mpv17/PMP22, and Lipocalin Blc-like: LOC101506468, LOC101496598, LOC101494463, LOC101502773, LOC101508165, LOC101511599, LOC101506777
Mixed, incl. AKT phosphorylates targets in the cytosol, and Phosphatidylcholine biosynthetic process: LOC101497114, LOC101495141, LOC101499087, LOC101494202, LOC101515182, LOC101514654
Mostly uncharacterized, incl. ACT domain-containing protein ACR1-12, and HR-like lesion-inducing: LOC101501215, LOC101506359, LOC101491934, LOC101502396, LOC101509793, LOC101490994, LOC101504671, LOC101493065, LOC101511741, LOC101493070, LOC101494357, LOC101514560, LOC101497187, LOC101498273, LOC101495119, LOC101493522, LOC101494165, LOC101497421, LOC101488322, LOC113783883, LOC101498952, LOC101511775, LOC101512963, LOC101496781, LOC101499906, LOC101506541, LOC101501832, LOC101509426, LOC101512119, LOC101499430, LOC101514635, LOC101488930, LOC101512474, LOC101490771, LOC101495405, LOC101499968, LOC101500203, LOC101496193, LOC101496521, LOC101503183, LOC101505988, LOC101488480, LOC105851049, LOC101499265, LOC101502472, LOC101500595, LOC101500307, LOC101512258
Mostly uncharacterized, incl. HR-like lesion-inducing , and Protein of unknown function DUF2045: LOC101501215, LOC101506359, LOC101491934, LOC101502396, LOC101509793, LOC101490994, LOC101493065, LOC101511741, LOC101493070, LOC101494357, LOC101514560, LOC101497187, LOC101498273, LOC101495119, LOC101493522, LOC101497421, LOC101488322, LOC113783883, LOC101498952, LOC101512963, LOC101496781, LOC101499906, LOC101506541, LOC101501832, LOC101509426, LOC101512119, LOC101488930, LOC101512474, LOC101490771, LOC101495405, LOC101500203, LOC101496193, LOC101496521, LOC101503183, LOC101505988, LOC101488480, LOC105851049, LOC101499265, LOC101502472, LOC101500307, LOC101512258
Mostly uncharacterized, incl. HR-like lesion-inducing , and Protein of unknown function DUF2045: LOC101491934, LOC101509793, LOC101493065, LOC101511741, LOC101494357, LOC101514560, LOC101495119, LOC101493522, LOC101488322, LOC113783883, LOC101512963, LOC101499906, LOC101501832, LOC101488930, LOC101512474, LOC101495405, LOC101496193, LOC101496521, LOC101499265, LOC101502472, LOC101512258
Mixed, incl. Protein of unknown function DUF2045, and ACT domain: LOC101491934, LOC101493065, LOC101511741, LOC101494357, LOC101493522, LOC101488322, LOC113783883, LOC101501832, LOC101488930, LOC101512474, LOC101495405, LOC101496193
Protein of unknown function DUF2045, and Complex1_LYR-like: LOC101491934, LOC101488322, LOC113783883, LOC101512474, LOC101495405
Mixed, incl. ACT domain, and SPARK domain: LOC101511741, LOC101493522, LOC101501832, LOC101488930, LOC101496193
Mixed, incl. HR-like lesion-inducing , and Protein SPIRAL1-like: LOC101509793, LOC101514560, LOC101495119, LOC101496521, LOC101499265, LOC101512258
Mostly uncharacterized, incl. Reversibly glycosylated polypeptide family, and Ubiquitin carboxyl-terminal hydrolase: LOC101501215, LOC101506359, LOC101502396, LOC101493070, LOC101497187, LOC101498273, LOC101498952, LOC101496781, LOC101506541, LOC101509426, LOC101512119, LOC101490771, LOC101500203, LOC101503183, LOC101505988, LOC101488480, LOC105851049, LOC101500307
Mixed, incl. Ubiquitin carboxyl-terminal hydrolase, and Tail specific protease: LOC101506359, LOC101502396, LOC101493070, LOC101506541, LOC101509426, LOC101500307
Reversibly glycosylated polypeptide family, and CYTH domain: LOC101498952, LOC101512119, LOC101490771, LOC101505988, LOC105851049
Mixed, incl. Chloroplast nucleoid, and Glycoside hydrolase, family 35: LOC101501722, LOC101509118, LOC101514951, LOC101508085, LOC101505820, LOC101493906, LOC101506699, LOC101499444, LOC101504346, LOC101510358, LOC101511860, LOC101509821, LOC101514908, LOC101513602, LOC101511767, LOC101490287, LOC101498502, LOC101495792, LOC101489201, LOC101502146, LOC101506863, LOC101502256, LOC101490727, LOC101497309, LOC101507617, LOC101511685, LOC101501297, LOC101514050, LOC101511362, LOC101489122, LOC101502599, LOC101497660, LOC101506234, LOC101513738, LOC101513113, LOC101500719, LOC101502447, LOC101490658, LOC101508839, LOC101509161, LOC101507066, LOC101509820, LOC101499712, LOC101511788, LOC101490426, LOC101505390, LOC101499223, CAHDZ12, LOC113788053, LOC101515127, LOC101510967, LOC101506247, LOC101500381, bgal, LOC101513489
Mixed, incl. Chloroplast nucleoid, and Glycoside hydrolase, family 35: LOC101501722, LOC101509118, LOC101514951, LOC101508085, LOC101505820, LOC101493906, LOC101506699, LOC101499444, LOC101504346, LOC101510358, LOC101511860, LOC101509821, LOC101514908, LOC101511767, LOC101490287, LOC101495792, LOC101489201, LOC101502146, LOC101506863, LOC101502256, LOC101490727, LOC101501297, LOC101511362, LOC101489122, LOC101502599, LOC101497660, LOC101500719, LOC101502447, LOC101490658, LOC101508839, LOC101509161, LOC101507066, LOC101509820, LOC101499712, LOC101511788, LOC101505390, CAHDZ12, LOC113788053, LOC101515127, LOC101510967, LOC101506247, LOC101500381, bgal, LOC101513489
Chloroplast nucleoid, and Beta-galactosidase: LOC101501722, LOC101509118, LOC101514951, LOC101508085, LOC101505820, LOC101493906, LOC101499444, LOC101504346, LOC101510358, LOC101511860, LOC101509821, LOC101514908, LOC101511767, LOC101490287, LOC101495792, LOC101489201, LOC101502146, LOC101506863, LOC101502256, LOC101490727, LOC101501297, LOC101511362, LOC101489122, LOC101502599, LOC101502447, LOC101507066, LOC101499712, LOC101505390, LOC101515127, LOC101510967, LOC101506247, LOC101500381, bgal, LOC101513489
Plastid-encoded plastid RNA polymerase complex, and Chloroplast nucleoid: LOC101501722, LOC101514951, LOC101508085, LOC101505820, LOC101493906, LOC101499444, LOC101504346, LOC101511860, LOC101511767, LOC101490287, LOC101502146, LOC101506863, LOC101502256, LOC101490727, LOC101501297, LOC101489122, LOC101502599, LOC101507066, LOC101505390
Plastid-encoded plastid RNA polymerase complex, and Plastid transcription: LOC101501722, LOC101505820, LOC101493906, LOC101490287, LOC101502146, LOC101506863, LOC101502256, LOC101490727, LOC101489122, LOC101502599, LOC101507066
Plastid transcription, and SAP domain superfamily: LOC101501722, LOC101505820, LOC101493906, LOC101490287, LOC101502599, LOC101507066
Beta-galactosidase, and Carbohydrate kinase PfkB: LOC101509118, LOC101510358, LOC101509821, LOC101514908, LOC101495792, LOC101489201, LOC101511362, LOC101502447, LOC101499712, LOC101515127, LOC101510967, LOC101506247, LOC101500381, bgal, LOC101513489
